Cell cycle organisation > DNA replication > preinitiation > helicase auxiliary factor (CDT1)
Fragaria vesca, MapMan bin assignment (PLAZA 5.0)

Identifier: 13.2.1.3
Parent bin: Cell cycle organisation > DNA replication > preinitiation

Genes assigned to this bin (3):
- FvH4_5g18520
- FvH4_2g21720
- FvH4_2g21760
